Pathway: Phosphotransferase system (PTS) - Streptococcus mitis
KEGG pathway smb02060
Organism: Streptococcus mitis (Prokaryotes > Bacteria > Bacilli > Streptococcus)
Projected from a reference pathway through KEGG orthologs, so not all of it need apply to this organism.
Class: Environmental Information Processing > Membrane transport

[Interactions and regulation (reference wiring, genes placed by orthology)]
ptsI activates ptsH by phosphorylation.
ptsH activates smi_1615 [scrA], the complex of lacE + lacF, the complex of manN/PTS-EIID + manM/PTS-EIIC + manL/PTS-EII, the complex of smi_0221 [ulaC] + smi_0109 [ulaB]/smi_0220 [ulaB] and the complex of smi_1023 [gatB] + smi_1024 [gatC] + smi_1022 [gatA] by phosphorylation.
The complex of manN/PTS-EIID + manM/PTS-EIIC + manL/PTS-EII is linked to D-Mannose 6-phosphate (relation type not given).
smi_1615 [scrA] is linked to Sucrose 6-phosphate (relation type not given).
The complex of lacE + lacF is linked to Lactose 6'-phosphate (relation type not given).
The complex of smi_1023 [gatB] + smi_1024 [gatC] + smi_1022 [gatA] is linked to D-Galactose 6-phosphate (relation type not given).
The complex of smi_0221 [ulaC] + smi_0109 [ulaB]/smi_0220 [ulaB] is linked to L-Ascorbate 6-phosphate (relation type not given).
ptsH activates fruA by phosphorylation.
D-Mannose is linked to the complex of manN/PTS-EIID + manM/PTS-EIIC + manL/PTS-EII (relation type not given).
fruB is linked to beta-D-Fructose 1,6-bisphosphate (relation type not given).
Sucrose is linked to smi_1615 [scrA] (relation type not given).
Lactose is linked to the complex of lacE + lacF (relation type not given).
Ascorbate is linked to the complex of smi_0221 [ulaC] + smi_0109 [ulaB]/smi_0220 [ulaB] (relation type not given).
D-Galactose is linked to the complex of smi_1023 [gatB] + smi_1024 [gatC] + smi_1022 [gatA] (relation type not given).

[Genes]
fruB (smi_1358): fructose-1-phosphate kinase [K00882; EC 2.7.1.56]
fruA (smi_1357): PTS system, fructose specific IIBC component [K02770; EC 2.7.1.202]
ptsH (smi_1045): phosphocarrier protein HPr [K02784]
lacF (smi_1037): PTS system, lactose-specific IIA component [K02786; EC 2.7.1.207]
lacE (smi_1038): PTS system, lactose-specific IIBC component [K02788; EC 2.7.1.207]
PTS-EII (smi_0083): phosphotransferase system sugar-specific EII component [K02793; EC 2.7.1.191]
manL (smi_0274): phosphotransferase system, mannose-specific EIIAB [K02794; EC 2.7.1.191]
PTS-EIIC (smi_0081): mannose PTS system EIIC component [K02795]
manM (smi_0273): mannose PTS system EIIC component [K02795]
PTS-EIID (smi_0082): mannose PTS system EIID component [K02796]
manN (smi_0272): mannose PTS system EIID component [K02796]
smi_1615: PTS system [K02810; EC 2.7.1.211]
smi_0221: phosphotransferase system sugar-specific EII component [K02821; EC 2.7.1.194]
smi_0109: PTS system, IIB component [K02822; EC 2.7.1.194]
smi_0220: phosphotransferase system sugar-specific EII component [K02822; EC 2.7.1.194]
ptsI (smi_1046): phosphoenolpyruvate-protein phosphotransferase, PTS enzyme I [K08483; EC 2.7.3.9]
ptsG (smi_1404): PTS glucose-specific enzyme IIABC component [K20108; EC 2.7.1.208]
smi_1022: PTS system, IIA component [K20112; EC 2.7.1.204]
smi_1023: PTS system, IIB component [K20113; EC 2.7.1.204]
smi_1024: galactose PTS system EIIC component [K20114]
